# Protein translocation > nucleus > nucleocytoplasmic transport > RAN GTPase cycle > RanGDP-specific nuclear import factor (NTF2)

Organism: Spirodela polyrhiza
Source: MapMan bin assignment (MapMan store resource 545)

Genes assigned to this bin (3):
- spipo4g0056000
- spipo7g0047600
- spipo1g0122300

Identifier: 23.5.2.3.4
Parent bin: Protein translocation > nucleus > nucleocytoplasmic transport > RAN GTPase cycle
